One subsystem of YL32 (AGStecher/OMM12-Resource), a genome-scale metabolic model of Enterocloster clostridioformis: 18 reactions and 1 gene.

1. Tryptamine:oxygen oxidoreductase(deaminating)(flavin-containing), EC 1.4.3.4, 1.4.3.9
   H2O + O2 + Tryptamine -> H2O2 + NH3 + Indoleacetaldehyde  (cytosol)
   Genes: QQQ98682_1

2. Tyramine:oxygen oxidoreductase(deaminating)(flavin-containing), EC 1.4.3.4, 1.4.3.9
   H2O + O2 + Tyramine -> H2O2 + NH3 + 4-Hydroxyphenylacetaldehyde  (cytosol)
   Genes: QQQ98682_1

3. Aminoacetone:oxygen oxidoreductase(deaminating)(flavin-containing), EC 1.4.3.4, 1.4.3.9
   H2O + O2 + Aminoacetone -> H2O2 + NH3 + 2-Oxopropanal  (cytosol)
   Genes: QQQ98682_1

4. 4-[(1R)-2-Amino-1-hydroxyethyl]-1,2-benzenediol:oxygen oxidoreductase(deaminating)(flavin-containing), EC 1.4.3.4, 1.4.3.9
   H2O + O2 + Arterenol -> H2O2 + NH3 + 3,4-Dihydroxymandelaldehyde  (cytosol)
   Genes: QQQ98682_1

5. Phenethylamine:oxygen oxidoreductase (deaminating), EC 1.4.3.4, 1.4.3.9
   H2O + O2 + Phenethylamine -> H2O2 + NH3 + alpha-Tolualdehyde  (cytosol)
   Genes: QQQ98682_1

6. 5-Hydroxytryptamine:oxygen oxidoreductase(deaminating)(flavin-containing), EC 1.4.3.4, 1.4.3.9
   H2O + O2 + Serotonin -> H2O2 + NH3 + 5-Hydroxyindoleacetaldehyde  (cytosol)
   Genes: QQQ98682_1

7. 4-[(1R)-1-Hydroxy-2-(methylamino)ethyl]-1,2-benzenediol:oxygen oxidoreductase(deaminating)(flavin-containing), EC 1.4.3.4, 1.4.3.9
   H2O + O2 + L-Adrenaline -> H2O2 + Methanamine + 3,4-Dihydroxymandelaldehyde  (cytosol)
   Genes: QQQ98682_1

8. N-Acetylputrescine:oxygen oxidoreductase(deaminating)(flavin-containing), EC 1.4.3.4, 1.4.3.9
   H2O + O2 + N-Acetylputrescine -> H2O2 + NH3 + N4-Acetylaminobutanal  (cytosol)
   Genes: QQQ98682_1

9. 4-(2-Aminoethyl)-1,2-benzenediol:oxygen oxidoreductase(deaminating)(flavin-containing), EC 1.4.3.4, 1.4.3.9
   H2O + O2 + Dopamine -> H2O2 + NH3 + Protocatechuatealdehyde  (cytosol)
   Genes: QQQ98682_1

10. N-Methylhistamine:oxygen oxidoreductase (deaminating) (copper-containing), EC 1.4.3.4, 1.4.3.9
   H2O + O2 + 3-Methylhistamine -> H2O2 + NH3 + Methylimidazoleacetaldehyde  (cytosol)
   Genes: QQQ98682_1

11. 3-Methoxytyramine:oxygen oxidoreductase (deaminating) (copper-containing), EC 1.4.3.4, 1.4.3.9
   H2O + O2 + 3-Methoxytyramine -> H2O2 + NH3 + 3-Methoxy-4-hydroxyphenylacetaldehyde  (cytosol)
   Genes: QQQ98682_1

12. L-Normetanephrine:oxygen oxidoreductase (deaminating) (copper-containing), EC 1.4.3.4, 1.4.3.9
   H2O + O2 + L-Normetanephrine -> H2O2 + NH3 + 3-Methoxy-4-hydroxyphenylglycolaldehyde  (cytosol)
   Genes: QQQ98682_1

13. L-Metanephrine:oxygen oxidoreductase (deaminating) (flavin-containing), EC 1.4.3.4, 1.4.3.9
   H2O + O2 + L-Metanephrine -> H2O2 + Methanamine + 3-Methoxy-4-hydroxyphenylglycolaldehyde  (cytosol)
   Genes: QQQ98682_1

14. 3-Hydroxykynurenamine:oxygen oxidoreductase(deaminating)(flavin-containing), EC 1.4.3.4, 1.4.3.9
   O2 + 3-Hydroxykynurenamine -> H2O2 + NH3 + Quinoline-4,8-diol  (cytosol)
   Genes: QQQ98682_1

15. 5-Hydroxykynurenamine:oxygen oxidoreductase(deaminating)(flavin-containing), EC 1.4.3.4, 1.4.3.9
   O2 + 5-Hydroxykynurenamine -> H2O2 + NH3 + Quinoline-4,6-diol  (cytosol)
   Genes: QQQ98682_1

16. didemethylcitalopram:oxygen oxidoreductase(deaminating)(flavin-containing), EC 1.4.3.4, 1.4.3.9
   H2O + O2 + Didemethylcitalopram -> H2O2 + NH3 + Citalopram aldehyde  (cytosol)
   Genes: QQQ98682_1

17. Citalopram:oxygen oxidoreductase(deaminating)(flavin-containing), EC 1.4.3.4, 1.4.3.9
   H2O + O2 + Citalopram -> H2O2 + Citalopram aldehyde + (CH3)2NH  (cytosol)
   Genes: QQQ98682_1

18. Demethylcitalopram:oxygen oxidoreductase(deaminating)(flavin-containing), EC 1.4.3.4, 1.4.3.9
   H2O + O2 + Demethylcitalopram -> H2O2 + Methanamine + Citalopram aldehyde  (cytosol)
   Genes: QQQ98682_1

Subsystem: melatonin degradation II